A KEGG organism pathway
Organism: Aedes aegypti (yellow fever mosquito) (Eukaryotes > Animals > Insects > Diptera)
Projected from a reference pathway through KEGG orthologs, so not all of it need apply to this organism.

Interactions and regulation (reference wiring, genes placed by orthology)
* [Methionine synthase]-cob(II)alamin activates 110678628 [MTRR] group (110678628 [MTRR], 110678731 [MTRR], 5578477 [MTRR], 5578478 [MTRR]) by binding.

Genes
* 110678628: methionine synthase reductase-like [K00597; EC 1.16.1.8]
* 110678731: methionine synthase reductase-like [K00597; EC 1.16.1.8]
* 5578477: methionine synthase reductase [K00597; EC 1.16.1.8]
* 5578478: methionine synthase reductase [K00597; EC 1.16.1.8]
* Hcf (5571204): host cell factor isoform X1 [K14966]
* 5564117: peroxiredoxin 1 [K13279; EC 1.11.1.24]

The pathway described above: Cobalamin transport and metabolism - Aedes aegypti (yellow fever mosquito)
KEGG pathway aag04980
Class: Organismal Systems > Digestive system
